A KEGG organism pathway
Organism: Bacillus cytotoxicus (Prokaryotes > Bacteria > Bacilli > Bacillus)
Derived from the reference map by orthology, which does not show that the pathway is active here.

[Reactions]
* (3S)-3-Hydroxyadipyl-CoA => 3-Oxoadipyl-CoA. (3S)-3-Hydroxyadipyl-CoA + NAD+ <=> 3-Oxoadipyl-CoA + NADH + H+ (R06941, EC 1.1.1.157). Catalysed by 3-hydroxybutyryl-CoA dehydrogenase: Bcer98_3864.
* Phenylpyruvate <=> L-Phenylalanine. L-Phenylalanine + 2-Oxoglutarate <=> Phenylpyruvate + L-Glutamate (R00694, EC 2.6.1.1, 2.6.1.9). Catalysed by aspartate aminotransferase: Bcer98_1268; histidinol-phosphate aminotransferase: Bcer98_1241.
* Phenylpyruvate => 2-Hydroxyphenylacetate. Phenylpyruvate + Oxygen <=> 2-Hydroxyphenylacetate + CO2 (R01372, EC 1.13.11.27). Catalysed by 4-hydroxyphenylpyruvate dioxygenase: Bcer98_0228.
* D-Phenylalanine <=> Phenylpyruvate. D-Phenylalanine + 2-Oxoglutarate <=> Phenylpyruvate + D-Glutamate (R01582, EC 2.6.1.21). Catalysed by D-alanine transaminase: Bcer98_1655, Bcer98_3767.
* L-Phenylalanine => L-Tyrosine. Tetrahydrobiopterin + L-Phenylalanine + Oxygen <=> Dihydrobiopterin + L-Tyrosine + H2O (R01795, EC 1.14.16.1). Catalysed by phenylalanine-4-hydroxylase: Bcer98_3076.

Name of this pathway: Phenylalanine metabolism - Bacillus cytotoxicus
KEGG pathway bcy00360
Class: Metabolism > Amino acid metabolism
